Organism: Durio zibethinus
Source: MapMan bin assignment (PLAZA 5.0)

NADPH-dependent (4):
Duzib093G1808, Duzib106G0340, Duzib147G0563, Duzib268G0662

Ferredoxin-dependent (FTR) complex (4):
Duzib132G0443, Duzib147G0557, Duzib248G0326, Duzib264G0892

MapMan bin: Redox homeostasis > thiol-based redox regulation > thioredoxin reductase activities
Identifier: 10.4.1
Parent bin: Redox homeostasis > thiol-based redox regulation
Child terms with annotated genes: Redox homeostasis > thiol-based redox regulation > thioredoxin reductase activities > NADPH-dependent thioredoxin reductase (4); Redox homeostasis > thiol-based redox regulation > thioredoxin reductase activities > ferredoxin-dependent thioredoxin reductase (FTR) complex (4)
